# AGE-RAGE signaling pathway in diabetic complications - Puma concolor (puma)
KEGG pathway pcoo04933
Organism: Puma concolor (puma) (Eukaryotes > Animals > Mammals > Carnivora)
Genes are placed on KEGG's reference pathway by orthology. The organism may not use every step.
Class: Human Diseases > Endocrine and metabolic disease

Advanced glycation end products (AGEs) are a complex group of compounds produced through the non-enzymatic glycation and oxidation of proteins, lipids and nucleic acids, primarily due to aging and under certain pathologic condition such as huperglycemia. Some of the best chemically characterized AGEs include N-epsilon-carboxy-methyl-lysine (CML), N-epsilon-carboxy-ethyl-lysine (CEL), and Imidazolone. The major receptor for AGEs, known as receptor for advanced glycation end products (RAGE or AGER), belongs to the immunoglobulin superfamily and has been described as a pattern recognition receptor. AGE/RAGE signaling elicits activation of multiple intracellular signal pathways involving NADPH oxidase, protein kinase C, and MAPKs, then resulting in NF-kappaB activity. NF-kappa B promotes the expression of pro-inflammatory cytokines such as IL-1, IL-6 and TNF-alpha and a variety of atherosclerosis-related genes, including VCAM-1, tissue factor, VEGF, and RAGE. In addition, JAK-STAT-mediated and PI3K-Akt-dependent pathways are induced via RAGE, which in turn participate in cell proliferation and apoptosis respectively. Hypoxia-mediated induction of Egr-1 was also shown to require the AGE-RAGE interaction. The results of these signal transductions have been reported to be the possible mechanism that initates diabetic complications.

## Interactions and regulation (reference wiring, genes placed by orthology)
  AGT activates AGTR1.
  AGTR1 indirectly activates TGFB2/TGFB3 and TGFB1.
  TGFB1 activates TGFBR2.
  TGFB2/TGFB3 activates TGFBR2.
  TGFBR1 phosphorylates SMAD2/SMAD3.
  SMAD2/SMAD3 activates SMAD4.
  Calcium cation activates PRKCA group (PRKCA, PRKCB, PRKCD, PRKCE, PRKCZ).
  PRKCA group indirectly activates MAPK3/MAPK1, MAPK13/MAPK14/MAPK12 and MAPK10/MAPK8/MAPK9 by phosphorylation.
  PRKCA group indirectly activates NOX1/CYBB/NOX4.
  MAPK13/MAPK14/MAPK12 indirectly activates JUN and RELA/NFKB1.
  MAPK13/MAPK14/MAPK12 indirectly activates SMAD2/SMAD3 by phosphorylation.
  JUN induces expression of TGFB1, AGER, VEGFA group (VEGFA, VEGFB, VEGFC, VEGFD), 112852822 [CCL2], SERPINE1, SELE, VCAM1, ICAM1, MMP2, IL1A/IL1B, IL6, CXCL8, TNF, F3, EDN1 and THBD.
  RELA/NFKB1 induces expression of AGER, VEGFA group, 112852822 [CCL2], SERPINE1, SELE, VCAM1, ICAM1, MMP2, IL1A/IL1B, IL6, CXCL8, TNF, F3, EDN1 and THBD.
  MAPK3/MAPK1 indirectly activates JUN and RELA/NFKB1.
  MAPK3/MAPK1 indirectly activates SMAD2/SMAD3 by phosphorylation.
  MAPK10/MAPK8/MAPK9 indirectly activates JUN and RELA/NFKB1.
  [Protein]-N(epsilon)-(carboxymethyl)lysine/[Protein]-N(epsilon)-(carboxyethyl)lysine/[Protein]-pyrraline activates AGER.
  AGER activates NOX1/CYBB/NOX4 and DIAPH1.
  AGER indirectly activates PLCD1 group (PLCD1, PLCD3, PLCD4, PLCB2, PLCB4, PLCB1, PLCB3, PLCG1, PLCG2, PLCE1) and PIK3CB group (PIK3CB, PIK3CA, PIK3CD, PIK3R1, PIK3R3).
  AGER activates JAK2 by phosphorylation.
  PLCD1 group activates Diacylglycerol and D-myo-Inositol 1,4,5-trisphosphate.
  Diacylglycerol activates PRKCA group.
  DIAPH1 indirectly activates RAC1/CDC42.
  RAC1/CDC42 indirectly activates MAPK10/MAPK8/MAPK9 and MAPK13/MAPK14/MAPK12.
  PIK3CB group indirectly activates AKT3/AKT2 and CASP3.
  AKT3/AKT2 indirectly activates RELA/NFKB1.
  JAK2 activates STAT3, STAT1/STAT3 and 112853998 [STAT5A] by phosphorylation.
  STAT1/STAT3 induces expression of COL1A1/COL1A2.
  KRAS/NRAS indirectly activates MAPK3/MAPK1 and MAPK13/MAPK14/MAPK12.
  N-Acylsphingosine indirectly activates MAPK10/MAPK8/MAPK9 and MAPK13/MAPK14/MAPK12.
  MAPK13/MAPK14/MAPK12 indirectly activates FOXO1.
  MAPK13/MAPK14/MAPK12 indirectly inhibits BCL2.
  BCL2 indirectly activates CASP3.
  MAPK10/MAPK8/MAPK9 indirectly activates FOXO1.
  MAPK10/MAPK8/MAPK9 indirectly inhibits BCL2.
  NOS3 indirectly activates MAPK13/MAPK14/MAPK12 and MAPK10/MAPK8/MAPK9.
  AGER indirectly activates PRKCB.
  PRKCB indirectly activates MAPK10/MAPK8/MAPK9.
  MAPK10/MAPK8/MAPK9 indirectly activates EGR1.

## Genes
  TGFB2 (112864785): transforming growth factor beta-2 [K13376]
  TGFB3 (112855350): transforming growth factor beta-3 [K13377]
  TGFB1 (112850697): transforming growth factor beta-1 [K13375]
  TGFBR1 (112851426): TGF-beta receptor type-1 [K04674; EC 2.7.11.30]
  TGFBR2 (112850049): TGF-beta receptor type-2 [K04388; EC 2.7.11.30]
  SMAD2 (112868176): mothers against decapentaplegic homolog 2 [K04500]
  SMAD3 (112855310): mothers against decapentaplegic homolog 3 isoform X1 [K23605]
  SMAD4 (112868129): mothers against decapentaplegic homolog 4 [K04501]
  CDKN1B (112867392): cyclin-dependent kinase inhibitor 1B [K06624]
  FN1 (112866897): fibronectin [K05717]
  COL1A1 (112852624): collagen alpha-1(I) chain-like [K06236]
  COL1A2 (112866968): collagen alpha-2(I) chain [K06236]
  COL3A1 (112848503): collagen alpha-1(III) chain [K19720]
  112870677: collagen alpha-6(IV) chain-like [K06237]
  COL4A5 (112870827): collagen alpha-5(IV) chain isoform X1 [K06237]
  COL4A2 (112860738): collagen alpha-2(IV) chain [K06237]
  COL4A1 (112860739): collagen alpha-1(IV) chain [K06237]
  COL4A4 (112867287): collagen alpha-4(IV) chain [K06237]
  COL4A3 (112867295): collagen alpha-3(IV) chain-like [K06237]
  AGT (112851576): LOW QUALITY PROTEIN: angiotensinogen [K09821]
  AGTR1 (112849615): type-1 angiotensin II receptor [K04166]
  AGER (112853779): advanced glycosylation end product-specific receptor [K19722]
  NOX1 (112870702): NADPH oxidase 1 [K08008]
  CYBB (112871449): NADPH oxidase 2 [K21421; EC 1.-.-.-]
  NOX4 (112865000): NADPH oxidase 4 isoform X1 [K21423; EC 1.6.3.-]
  PLCD1 (112849616): 1-phosphatidylinositol 4,5-bisphosphate phosphodiesterase delta-1 isoform X1 [K05857; EC 3.1.4.11]
  PLCD3 (112853968): 1-phosphatidylinositol 4,5-bisphosphate phosphodiesterase delta-3 [K05857; EC 3.1.4.11]
  PLCD4 (112867017): 1-phosphatidylinositol 4,5-bisphosphate phosphodiesterase delta-4 [K05857; EC 3.1.4.11]
  PLCB2 (112855622): 1-phosphatidylinositol 4,5-bisphosphate phosphodiesterase beta-2 [K05858; EC 3.1.4.11]
  PLCB4 (112869362): 1-phosphatidylinositol 4,5-bisphosphate phosphodiesterase beta-4 [K05858; EC 3.1.4.11]
  PLCB1 (112869587): 1-phosphatidylinositol 4,5-bisphosphate phosphodiesterase beta-1 [K05858; EC 3.1.4.11]
  PLCB3 (112851908): LOW QUALITY PROTEIN: 1-phosphatidylinositol 4,5-bisphosphate phosphodiesterase beta-3 [K05858; EC 3.1.4.11]
  PLCG1 (112869500): 1-phosphatidylinositol 4,5-bisphosphate phosphodiesterase gamma-1 [K01116; EC 3.1.4.11]
  PLCG2 (112857487): 1-phosphatidylinositol 4,5-bisphosphate phosphodiesterase gamma-2 [K05859; EC 3.1.4.11]
  PLCE1 (112854425): 1-phosphatidylinositol 4,5-bisphosphate phosphodiesterase epsilon-1 isoform X1 [K05860; EC 3.1.4.11]
  PRKCA (112864470): LOW QUALITY PROTEIN: protein kinase C alpha type [K02677; EC 2.7.11.13]
  PRKCB (112853117): protein kinase C beta type [K19662; EC 2.7.11.13]
  PRKCD (112852480): protein kinase C delta type [K06068; EC 2.7.11.13]
  PRKCE (112869711): protein kinase C epsilon type [K18050; EC 2.7.11.13]
  PRKCZ (112861986): protein kinase C zeta type [K18952; EC 2.7.11.13]
  MAPK3 (112856394): mitogen-activated protein kinase 3 [K04371; EC 2.7.11.24]
  MAPK1 (112870302): mitogen-activated protein kinase 1 [K04371; EC 2.7.11.24]
  JUN (112872218): transcription factor AP-1 [K04448]
  VEGFA (112862794): vascular endothelial growth factor A [K05448]
  VEGFB (112851906): vascular endothelial growth factor B [K16858]
  VEGFC (112869936): vascular endothelial growth factor C [K05449]
  VEGFD (112871693): vascular endothelial growth factor D [K05449]
  112852822: C-C motif chemokine 2 [K14624]
  SERPINE1 (112860099): plasminogen activator inhibitor 1 [K03982]
  SELE (112863106): E-selectin [K06494]
  VCAM1 (112848408): vascular cell adhesion protein 1 isoform X1 [K06527]
  ICAM1 (112852260): intercellular adhesion molecule 1 [K06490]
  MMP2 (112857297): 72 kDa type IV collagenase [K01398; EC 3.4.24.24]
  IL1A (112864204): interleukin-1 alpha [K04383]
  IL1B (112864068): interleukin-1 beta [K04519]
  IL6 (112866659): interleukin-6 [K05405]
  CXCL8 (112858506): interleukin-8 [K10030]
  TNF (112853630): tumor necrosis factor [K03156]
  F3 (112848721): tissue factor [K03901]
  EDN1 (112853681): endothelin-1 [K16366]
  THBD (112869324): thrombomodulin [K03907]
  MAPK13 (112862836): mitogen-activated protein kinase 13 [K04441; EC 2.7.11.24]
  MAPK14 (112862837): mitogen-activated protein kinase 14 [K04441; EC 2.7.11.24]
  MAPK12 (112863384): mitogen-activated protein kinase 12 [K04441; EC 2.7.11.24]
  RELA (112851941): transcription factor p65 [K04735]
  NFKB1 (112858048): nuclear factor NF-kappa-B p105 subunit isoform X1 [K02580]
  MAPK10 (112859092): mitogen-activated protein kinase 10 isoform X1 [K04440; EC 2.7.11.24]
  MAPK8 (112854846): mitogen-activated protein kinase 8 isoform X1 [K04440; EC 2.7.11.24]
  MAPK9 (112861322): mitogen-activated protein kinase 9 isoform X1 [K04440; EC 2.7.11.24]
  DIAPH1 (112860965): LOW QUALITY PROTEIN: protein diaphanous homolog 1 [K05740]
  RAC1 (112859959): ras-related C3 botulinum toxin substrate 1 [K04392]
  CDC42 (112872162): cell division control protein 42 homolog [K04393]
  KRAS (112868012): GTPase KRas isoform X1 [K07827]
  NRAS (112848478): GTPase NRas [K07828]
  PIK3CB (112849397): phosphatidylinositol 4,5-bisphosphate 3-kinase catalytic subunit beta isoform [K00922; EC 2.7.1.153]
  PIK3CA (112849524): phosphatidylinositol 4,5-bisphosphate 3-kinase catalytic subunit alpha isoform [K00922; EC 2.7.1.153]
  PIK3CD (112848856): phosphatidylinositol 4,5-bisphosphate 3-kinase catalytic subunit delta isoform [K00922; EC 2.7.1.153]
  PIK3R1 (112861619): phosphatidylinositol 3-kinase regulatory subunit alpha isoform X1 [K02649]
  PIK3R3 (112868847): phosphoinositide-3-kinase regulatory subunit alpha/beta/delta [K02649]
  AKT3 (112863208): RAC-gamma serine/threonine-protein kinase [K04456; EC 2.7.11.1]
  AKT2 (112851313): RAC-beta serine/threonine-protein kinase [K04456; EC 2.7.11.1]
  NOS3 (112866504): LOW QUALITY PROTEIN: nitric oxide synthase, endothelial [K13242; EC 1.14.13.39]
  FOXO1 (112860838): forkhead box protein O1 [K07201]
  BCL2 (112868295): LOW QUALITY PROTEIN: apoptosis regulator Bcl-2 [K02161]
  CASP3 (112870035): caspase-3 isoform X1 [K02187; EC 3.4.22.56]
  JAK2 (112868696): tyrosine-protein kinase JAK2 [K04447; EC 2.7.10.2]
  STAT3 (112853996): signal transducer and activator of transcription 3 [K04692]
  STAT1 (112869860): signal transducer and activator of transcription 1-alpha/beta isoform X1 [K11220]
  112853998: signal transducer and activator of transcription 5A [K11223]
  CDK4 (112863780): cyclin-dependent kinase 4 [K02089; EC 2.7.11.22]
  EGR1 (112860657): early growth response protein 1 [K09203]

## Compounds on the reference map, across all species
D-Glucose; Calcium cation; Diacylglycerol; N-Acylsphingosine; D-myo-Inositol 1,4,5-trisphosphate; [Protein]-N(epsilon)-(carboxymethyl)lysine; [Protein]-N(epsilon)-(carboxyethyl)lysine; [Protein]-pyrraline; [Protein]-pentosidine

## Related pathways
  MAPK signaling pathway; Calcium signaling pathway; Cell cycle; PI3K-Akt signaling pathway; TGF-beta signaling pathway; Renin-angiotensin system; JAK-STAT signaling pathway
